A KEGG organism pathway
Organism: Kurthia sp. 11kri321 (Prokaryotes > Bacteria > Bacilli > Kurthia)
The steps and any description are KEGG's general ones. This genome's genes are matched to them by orthology.

Reactions:
  4-Hydroxy-2-oxopentanoate => Pyruvate + Acetaldehyde. Acetaldehyde + Pyruvate <=> 4-Hydroxy-2-oxopentanoate (R00750, EC 4.1.3.39). Catalysed by 4-hydroxy 2-oxovalerate aldolase: ASO14_173.
  2-Hydroxymuconate <=> gamma-Oxalocrotonate (R03966, EC 5.3.2.6). Catalysed by 4-oxalocrotonate tautomerase: ASO14_2580.

The pathway described above: Dioxin degradation - Kurthia sp. 11kri321
KEGG pathway kur00621
Class: Metabolism > Xenobiotics biodegradation and metabolism

Dioxins and dioxin-like compounds, including PCDDs, PCDFs and PCBs, are persistent organic pollutants (POPs) that are resistant to environmental degradation. However, POPs can be degraded by certain microorganisms with acquisition of a novel set of enzymes, such as biphenyl degradation by Paraburkholderia xenovorans LB400 involving four novel enzymes encoded in operon-like structures. DDT, another POP, and carbazol are also known to be degraded in similar pathways.
